Coenzyme metabolism > molybdenum cofactor biosynthesis > molybdenum ion insertion > bifunctional molybdopterin adenylyltransferase and molybdenumtransferase (CNX1)
Lolium perenne, MapMan bin assignment (PLAZA 5.0)

Identifier: 7.1.3.1
Parent bin: Coenzyme metabolism > molybdenum cofactor biosynthesis > molybdenum ion insertion

Genes assigned to this bin (1):
- V3.Lp_chr2_0G23274
